# Protein translocation > nucleus > nuclear pore complex (NPC) > inner ring

Organism: Marchantia polymorpha
Source: MapMan bin assignment (MapMan store resource 538)

Protein translocation > nucleus > nuclear pore complex (NPC) > inner ring > scaffold nucleoporin (NUP205) (1):
mapoly0052s0095

Protein translocation > nucleus > nuclear pore complex (NPC) > inner ring > scaffold nucleoporin (NUP188) (1):
- mapoly0001s0208

Protein translocation > nucleus > nuclear pore complex (NPC) > inner ring > scaffold nucleoporin (NUP155) (1):
- mapoly0035s0137

Protein translocation > nucleus > nuclear pore complex (NPC) > inner ring > scaffold nucleoporin (CPR5) (3):
- mapoly0107s0002
- mapoly0483s0001
- mapoly0002s0001

Identifier: 23.5.1.2
Parent bin: Protein translocation > nucleus > nuclear pore complex (NPC)
Child terms with annotated genes: Protein translocation > nucleus > nuclear pore complex (NPC) > inner ring > scaffold nucleoporin (NUP205) (1); Protein translocation > nucleus > nuclear pore complex (NPC) > inner ring > scaffold nucleoporin (NUP188) (1); Protein translocation > nucleus > nuclear pore complex (NPC) > inner ring > scaffold nucleoporin (NUP155) (1); Protein translocation > nucleus > nuclear pore complex (NPC) > inner ring > scaffold nucleoporin (CPR5) (3)
